Pathway: Thiamine metabolism - Pseudemcibacter aquimaris
KEGG pathway paqi00730
Organism: Pseudemcibacter aquimaris (Prokaryotes > Bacteria > Alphaproteobacteria > Pseudemcibacter)
Genes are placed on KEGG's reference pathway by orthology. The organism may not use every step.
Class: Metabolism > Metabolism of cofactors and vitamins

## Thiamine biosynthesis, prokaryotes, AIR (+ DXP/tyrosine) => TMP/TPP (module M00127, partly present)
1) Sulfur-carrier protein => Adenylyl-[sulfur-carrier protein]. Reaction R07459. No gene is listed for this step.
2) Adenylyl-[sulfur-carrier protein] => Thiocarboxy-[sulfur-carrier protein]. Reaction R07461. No gene is listed for this step.
3) New starting compound: L-Tyrosine => Iminoglycine. Reaction R10246. No gene is listed for this step.
4) 1-Deoxy-D-xylulose 5-phosphate + Iminoglycine + Thiocarboxy-[sulfur-carrier protein] => 2-[(2R,5Z)-2-Carboxy-4-methylthiazol-5(2H)-ylidene]ethyl phosphate. 1-Deoxy-D-xylulose 5-phosphate + Iminoglycine + Thiocarboxy-[sulfur-carrier protein] <=> 2-[(2R,5Z)-2-Carboxy-4-methylthiazol-5(2H)-ylidene]ethyl phosphate + Sulfur-carrier protein + 2 H2O (R10247, EC 2.8.1.10). Catalysed by thiazole synthase: KW060_09435.
5) 2-[(2R,5Z)-2-Carboxy-4-methylthiazol-5(2H)-ylidene]ethyl phosphate => 2-(2-Carboxy-4-methylthiazol-5-yl)ethyl phosphate. Reaction R09977. No gene is listed for this step.
6) New starting compound: Aminoimidazole ribotide => 4-Amino-2-methyl-5-(phosphooxymethyl)pyrimidine. Aminoimidazole ribotide + S-Adenosyl-L-methionine <=> 4-Amino-2-methyl-5-(phosphooxymethyl)pyrimidine + 5'-Deoxyadenosine + L-Methionine + Formate + CO (R03472, EC 4.1.99.17). Catalysed by phosphomethylpyrimidine synthase: thiC (KW060_03475).
7) 4-Amino-2-methyl-5-(phosphooxymethyl)pyrimidine => 4-Amino-5-hydroxymethyl-2-methylpyrimidine diphosphate. ATP + 4-Amino-2-methyl-5-(phosphooxymethyl)pyrimidine <=> ADP + 4-Amino-5-hydroxymethyl-2-methylpyrimidine diphosphate (R04509, EC 2.7.4.7). Catalysed by hydroxymethylpyrimidine/phosphomethylpyrimidine kinase: thiD (KW060_01490).
8) 4-Amino-5-hydroxymethyl-2-methylpyrimidine diphosphate + 2-(2-Carboxy-4-methylthiazol-5-yl)ethyl phosphate => Thiamin monophosphate. 4-Amino-5-hydroxymethyl-2-methylpyrimidine diphosphate + 2-(2-Carboxy-4-methylthiazol-5-yl)ethyl phosphate <=> Thiamin monophosphate + Diphosphate + CO2 (R10712, EC 2.5.1.3). Catalysed by thiamine-phosphate pyrophosphorylase: KW060_00410, thiE (KW060_02230).
9) Thiamin monophosphate => Thiamin diphosphate. ATP + Thiamin monophosphate <=> ADP + Thiamin diphosphate (R00617, EC 2.7.4.16). Catalysed by thiamine-monophosphate kinase: thiL (KW060_04030).

## Thiamine salvage pathway, HMP/HET => TMP (module M00899, partly present)
1) 5-(2-Hydroxyethyl)-4-methylthiazole => 4-Methyl-5-(2-phosphooxyethyl)thiazole. Reaction R04448. No gene is listed for this step.
2) New starting compound: 4-Amino-5-hydroxymethyl-2-methylpyrimidine => 4-Amino-2-methyl-5-(phosphooxymethyl)pyrimidine. ATP + 4-Amino-5-hydroxymethyl-2-methylpyrimidine <=> ADP + 4-Amino-2-methyl-5-(phosphooxymethyl)pyrimidine (R03471, EC 2.7.1.49). Catalysed by hydroxymethylpyrimidine/phosphomethylpyrimidine kinase: thiD.
3) 4-Amino-2-methyl-5-(phosphooxymethyl)pyrimidine => 4-Amino-5-hydroxymethyl-2-methylpyrimidine diphosphate. Reaction R04509 (thiD), as in step 7 of module M00127.
4) 4-Amino-5-hydroxymethyl-2-methylpyrimidine diphosphate + 4-Methyl-5-(2-phosphooxyethyl)thiazole => Thiamin monophosphate. 4-Amino-5-hydroxymethyl-2-methylpyrimidine diphosphate + 4-Methyl-5-(2-phosphooxyethyl)thiazole <=> Diphosphate + Thiamin monophosphate (R03223, EC 2.5.1.3). Catalysed by thiamine-phosphate pyrophosphorylase: KW060_00410, thiE.

## Further reactions
- Thiamin monophosphate => Thiamine. Thiamin monophosphate + H2O <=> Thiamine + Orthophosphate (R02135, EC 3.1.3.1). Catalysed by alkaline phosphatase: KW060_09495, KW060_09500.
- Thiamin diphosphate => Thiamin triphosphate. Thiamin diphosphate + ADP <=> Thiamin triphosphate + AMP (R11319, EC 2.7.4.3). Catalysed by adenylate kinase: KW060_03210.
- D-Glyceraldehyde 3-phosphate + Pyruvate => 1-Deoxy-D-xylulose 5-phosphate. Pyruvate + D-Glyceraldehyde 3-phosphate <=> 1-Deoxy-D-xylulose 5-phosphate + CO2 (R05636, EC 2.2.1.7). Catalysed by 1-deoxy-D-xylulose-5-phosphate synthase: dxs (KW060_12900).
- [Enzyme]-cysteine + L-Cysteine => [Enzyme]-S-sulfanylcysteine. [Enzyme]-cysteine + L-Cysteine <=> [Enzyme]-S-sulfanylcysteine + L-Alanine (R07460, EC 2.8.1.7). Catalysed by cysteine desulfurase: KW060_05645, KW060_05650.
